Protoporphyrin-IX biosynthesis in Pontibacterium sinense

Class: Porphyrin-containing compound metabolism. Proteins placed by automatic annotation (unreviewed entries).

Sub-pathway: 5-aminolevulinate from L-glutamyl-tRNA(Glu)
Step 1 of 2: glutamyl-tRNA reductase (EC 1.2.1.70). Genes: hemA (IOQ59_12750, A0A8J7FEE4)
  (S)-4-amino-5-oxopentanoate + tRNA(Glu) + NADP(+) = L-glutamyl-tRNA(Glu) + NADPH + H(+) [RHEA:12344]
Step 2 of 2: glutamate-1-semialdehyde 2,1-aminomutase (EC 5.4.3.8). Genes: hemL (IOQ59_18670, A0A8J7FH11)
  (S)-4-amino-5-oxopentanoate = 5-aminolevulinate [RHEA:14265]

Sub-pathway: coproporphyrinogen-III from 5-aminolevulinate
Step 1 of 4: porphobilinogen synthase (EC 4.2.1.24). Genes: hemB (IOQ59_00240, A0A8J7FQT3)
  2 5-aminolevulinate = porphobilinogen + 2 H2O + H(+) [RHEA:24064]
Step 2 of 4: hydroxymethylbilane synthase (EC 2.5.1.61). Genes: hemC (IOQ59_06395, A0A8J7FB95)
  4 porphobilinogen + H2O = hydroxymethylbilane + 4 NH4(+) [RHEA:13185]
Step 3 of 4: uroporphyrinogen-III synthase (EC 4.2.1.75). Genes: IOQ59_06390 (A0A8J7FBY5)
  hydroxymethylbilane = uroporphyrinogen III + H2O [RHEA:18965]
Step 4 of 4: uroporphyrinogen decarboxylase (EC 4.1.1.37). Genes: hemE (IOQ59_01150, A0A8J7FAC0)
  uroporphyrinogen III + 4 H(+) = coproporphyrinogen III + 4 CO2 [RHEA:19865]

Sub-pathway: protoporphyrinogen-IX from coproporphyrinogen-III (AdoMet route)
Step 1 of 1: coproporphyrinogen dehydrogenase (EC 1.3.98.3). Genes: hemN (IOQ59_20655, A0A8J7FGG7)
  coproporphyrinogen III + 2 S-adenosyl-L-methionine = protoporphyrinogen IX + 2 5'-deoxyadenosine + 2 L-methionine + 2 CO2 [RHEA:15425]

Sub-pathway: protoporphyrinogen-IX from coproporphyrinogen-III (O2 route)
Step 1 of 1: coproporphyrinogen oxidase (EC 1.3.3.3). Genes: hemF (IOQ59_16665, A0A8J7FWJ9)
  coproporphyrinogen III + O2 + 2 H(+) = protoporphyrinogen IX + 2 CO2 + 2 H2O [RHEA:18257]

Sub-pathway: protoporphyrin-IX from protoporphyrinogen-IX
Step 1 of 1. Genes: IOQ59_01025 (A0A8J7JY11)
  protoporphyrinogen IX + 3 A = protoporphyrin IX + 3 AH2 [RHEA:62000]
